L-proline biosynthesis in Tupaia belangeri chinensis

Class: Amino-acid biosynthesis. Proteins placed by automatic annotation (unreviewed entries).

Sub-pathway: L-glutamate 5-semialdehyde from L-glutamate
Step 2 of 2: glutamate-5-semialdehyde dehydrogenase (EC 1.2.1.41); glutamate 5-kinase (EC 2.7.2.11). Genes: TREES_T100012283 (L9JFD3)
  L-glutamate 5-semialdehyde + phosphate + NADP(+) = L-glutamyl 5-phosphate + NADPH + H(+) [RHEA:19541]
  L-glutamate + ATP = L-glutamyl 5-phosphate + ADP [RHEA:14877]

Sub-pathway: L-proline from L-glutamate 5-semialdehyde
Step 1 of 1: pyrroline-5-carboxylate reductase (EC 1.5.1.2). Genes: TREES_T100003336 (L9JG53), TREES_T100016050 (L9KLP2), TREES_T100007386 (L9KZR5)
  L-proline + NAD(+) = (S)-1-pyrroline-5-carboxylate + NADH + 2 H(+) [RHEA:14105]
  L-proline + NADP(+) = (S)-1-pyrroline-5-carboxylate + NADPH + 2 H(+) [RHEA:14109]
